EMBL GEMs Corynebacterium pilosum DSM 20521: Cell Envelope Biosynthesis
Organism: Corynebacterium pilosum DSM 20521
56 reactions and 28 genes.
The model file names no subsystems; reactions are grouped by the subsystem or pathway that their identifiers have in BiGG, VMH, KEGG or MetaCyc, so a group may be only a fragment of its pathway.

- 2 D-Alanine + ATP <-> ADP + D-Alanyl-D-alanine + H+ + Phosphate in the cytosol. D-alanine-D-alanine ligase (reversible) (EC 6.3.2.4), encoded by WP_018581794.1.
- D-Alanyl-D-alanine + ATP + UDP-N-acetylmuramoyl-L-alanyl-D-gamma-glutamyl-meso-2,6-diaminopimelate -> ADP + H+ + Phosphate + UDP-N-acetylmuramoyl-L-alanyl-D-glutamyl-meso-2,6-diaminopimeloyl-D-alanyl-D-alanine in the cytosol. UDP-N-acetylmuramoyl-L-alanyl-D-glutamyl-meso-2,6-diaminopimeloyl-D-alanyl-D-alanine synthetase (EC 6.3.2.10), encoded by WP_018580612.1.
- Undecaprenyl phosphate + UDP-N-acetylmuramoyl-L-alanyl-D-glutamyl-meso-2,6-diaminopimeloyl-D-alanyl-D-alanine -> Undecaprenyl-diphospho-N-acetylmuramoyl-L-alanyl-D-glutamyl-meso-2,6-diaminopimeloyl-D-alanyl-D-alanine + UMP in the cytosol. Phospho-N-acetylmuramoyl-pentapeptide-transferase (meso-2,6-diaminopimelate) (EC 2.7.8.13), encoded by WP_018580611.1.
- UDP-N-acetyl-D-glucosamine + Undecaprenyl-diphospho-N-acetylmuramoyl-L-alanyl-D-glutamyl-meso-2,6-diaminopimeloyl-D-alanyl-D-alanine -> H+ + Undecaprenyl-diphospho-N-acetylmuramoyl-(N-acetylglucosamine)-L-ala-D-glu-meso-2,6-diaminopimeloyl-D-ala-D-ala + UDP in the cytosol. UDP-N-acetylglucosamine-N-acetylmuramyl-(pentapeptide)pyrophosphoryl-undecaprenol N-acetylglucosamine transferase (EC 2.4.1.227), encoded by WP_026254201.1.
- Undecaprenyl-diphospho-N-acetylmuramoyl-(N-acetylglucosamine)-L-ala-D-glu-meso-2,6-diaminopimeloyl-D-ala-D-ala [cytosol] <-> Undecaprenyl-diphospho-N-acetylmuramoyl-(N-acetylglucosamine)-L-ala-D-glu-meso-2,6-diaminopimeloyl-D-ala-D-ala [extracellular space]. PBP substrate translocator, no gene assigned.
- Two linked disacharide pentapeptide murein units (uncrosslinked, middle of chain) + Undecaprenyl-diphospho-N-acetylmuramoyl-(N-acetylglucosamine)-L-ala-D-glu-meso-2,6-diaminopimeloyl-D-ala-D-ala -> H+ + Three linked disacharide pentapeptide murein units (uncrosslinked, middle of chain) + Undecaprenyl diphosphate in the extracellular space. Murein polymerizing transglycosylase 2 (three linked units), encoded by WP_081618019.1.
- Three linked disacharide pentapeptide murein units (uncrosslinked, middle of chain) -> 2 D-Alanine + Three disacharide linked murein units (pentapeptide crosslinked tetrapeptide (A2pm->D-ala) tetrapeptide corsslinked tetrapeptide (A2pm->D-ala)) (middle of chain) in the extracellular space. Murein crosslinking transpeptidase 1A:(A2pm->D-ala) (periplasm), encoded by WP_081618019.1.
- 2 Undecaprenyl-diphospho-N-acetylmuramoyl-(N-acetylglucosamine)-L-ala-D-glu-meso-2,6-diaminopimeloyl-D-ala-D-ala -> 2 H+ + Two linked disacharide pentapeptide murein units (uncrosslinked, middle of chain) + 2 Undecaprenyl diphosphate in the extracellular space. Murein polymerizing transglycosylase, encoded by WP_081618019.1.
- Two linked disacharide pentapeptide murein units (uncrosslinked, middle of chain) -> D-Alanine + Two disacharide linked murein units, pentapeptide crosslinked tetrapeptide (A2pm->D-ala) (middle of chain) in the extracellular space. Murein crosslinking transpeptidase 1A:(A2pm->D-ala) (periplasm), encoded by WP_081618019.1.
- Two linked disacharide pentapeptide murein units (uncrosslinked, middle of chain) -> D-Alanyl-D-alanine + Two disacharide linked murein units, pentapeptide corsslinked tripeptide (A2pm->A2pm) (middle of chain) in the extracellular space. Murein crosslinking transpeptidase 1B:(A2pm->A2pm) (periplasm), encoded by WP_081618019.1.
- ATP [cytosol] + CoA [cytosol] + Decanoate (n-C10:0) [periplasm] + H+ [periplasm] -> AMP [cytosol] + Decanoyl-CoA (n-C10:0CoA) [cytosol] + H+ [cytosol] + Diphosphate [cytosol]. Fatty-acid-CoA ligase (decanoate transport via vectoral Co-A coupling), encoded by WP_018580854.1 or WP_018581533.1.
- Decanoyl-CoA (n-C10:0CoA) + H2O -> CoA + Decanoate (n-C10:0) + H+ in the cytosol. Fatty-acid-CoA thioesterase (decanoate) (EC 3.1.2.2), no gene assigned.
- ATP [cytosol] + CoA [cytosol] + Dodecanoate (n-C12:0) [periplasm] + H+ [periplasm] -> AMP [cytosol] + Dodecanoyl-CoA (n-C12:0CoA) [cytosol] + H+ [cytosol] + Diphosphate [cytosol]. Fatty-acid-CoA ligase (dodecanoate transport via vectoral Co-A coupling), encoded by WP_018580854.1 or WP_018581533.1.
- ATP [cytosol] + CoA [cytosol] + H+ [periplasm] + Tetradecanoate (n-C14:0) [periplasm] -> AMP [cytosol] + H+ [cytosol] + Diphosphate [cytosol] + Tetradecanoyl-CoA (n-C14:0CoA) [cytosol]. Fatty-acid-CoA ligase (tetradecanoate transport via vectoral Co-A coupling), encoded by WP_018580854.1 or WP_018581533.1.
- H2O + Tetradecanoyl-CoA (n-C14:0CoA) -> CoA + H+ + Tetradecanoate (n-C14:0) in the cytosol. Fatty-acid-CoA thioesterase (tetradecanoate) (EC 3.1.2.2), encoded by WP_040429660.1.
- Acyl carrier protein + ATP + Tetradecanoate (n-C14:0) -> AMP + Myristoyl-ACP (n-C14:0ACP) + Diphosphate in the cytosol. Acyl-[acyl-carrier-protein] synthetase (n-C14:0) (EC 6.2.1.20), no gene assigned.
- ATP [cytosol] + CoA [cytosol] + H+ [periplasm] + Tetradecenoate (n-C14:1) [periplasm] -> AMP [cytosol] + H+ [cytosol] + Diphosphate [cytosol] + Tetradecenoyl-CoA (n-C14:1CoA) [cytosol]. Fatty-acid-CoA ligase (tetradecenoate transport via vectoral Co-A coupling), encoded by WP_018580854.1 or WP_018581533.1.
- H2O + Tetradecenoyl-CoA (n-C14:1CoA) -> CoA + H+ + Tetradecenoate (n-C14:1) in the cytosol. Fatty-acid-CoA thioesterase (tetradecenoate), no gene assigned.
- ATP [cytosol] + CoA [cytosol] + H+ [periplasm] + Hexadecanoate (n-C16:0) [periplasm] -> AMP [cytosol] + H+ [cytosol] + Palmitoyl-CoA (n-C16:0CoA) [cytosol] + Diphosphate [cytosol]. Fatty-acid-CoA ligase (hexadecanoate transport via vectoral Co-A coupling), encoded by WP_018580854.1 or WP_018581533.1.
- H2O + Palmitoyl-CoA (n-C16:0CoA) -> CoA + H+ + Hexadecanoate (n-C16:0) in the cytosol. Fatty-acid-CoA thioesterase (hexadecanoate) (EC 3.1.2.22), encoded by WP_040429660.1.
- Acyl carrier protein + ATP + Hexadecanoate (n-C16:0) -> AMP + Palmitoyl-ACP (n-C16:0ACP) + Diphosphate in the cytosol. Acyl-[acyl-carrier-protein] synthetase  (n-C16:0) (EC 6.2.1.20), no gene assigned.
- ATP [cytosol] + CoA [cytosol] + H+ [periplasm] + Hexadecenoate (n-C16:1) [periplasm] -> AMP [cytosol] + H+ [cytosol] + Hexadecenoyl-CoA (n-C16:1CoA) [cytosol] + Diphosphate [cytosol]. Fatty-acid-CoA ligase (hexadecenoate transport via vectoral Co-A coupling), encoded by WP_018580854.1 or WP_018581533.1.
- H2O + Hexadecenoyl-CoA (n-C16:1CoA) -> CoA + H+ + Hexadecenoate (n-C16:1) in the cytosol. Fatty-acid-CoA thioesterase (hexadecenoate), encoded by WP_040429660.1.
- Acyl carrier protein + ATP + Hexadecenoate (n-C16:1) -> AMP + Cis-hexadec-9-enoyl-[acyl-carrier protein] (n-C16:1) + Diphosphate in the cytosol. Acyl-[acyl-carrier-protein] synthetase  (n-C16:1), no gene assigned.
- ATP [cytosol] + CoA [cytosol] + H+ [periplasm] + Octadecanoate (n-C18:0) [periplasm] -> AMP [cytosol] + H+ [cytosol] + Diphosphate [cytosol] + Stearoyl-CoA (n-C18:0CoA) [cytosol]. Fatty-acid-CoA ligase (octadecanoate transport via vectoral Co-A coupling), encoded by WP_018580854.1 or WP_018581533.1.
- ATP [cytosol] + CoA [cytosol] + H+ [periplasm] + Octadecenoate (n-C18:1) [periplasm] -> AMP [cytosol] + H+ [cytosol] + Octadecenoyl-CoA (n-C18:1CoA) [cytosol] + Diphosphate [cytosol]. Fatty-acid-CoA ligase (octadecenoate transport via vectoral Co-A coupling), encoded by WP_018580854.1 or WP_018581533.1.
- H2O + Octadecenoyl-CoA (n-C18:1CoA) -> CoA + H+ + Octadecenoate (n-C18:1) in the cytosol. Fatty-acid-CoA thioesterase (octadecenoate), no gene assigned.
- ATP [cytosol] + CoA [cytosol] + H+ [periplasm] + Hexanoate (n-C6:0) [periplasm] -> AMP [cytosol] + H+ [cytosol] + Hexanoyl-CoA (n-C6:0CoA) [cytosol] + Diphosphate [cytosol]. Fatty-acid-CoA ligase (hexanoate transport via vectoral Co-A coupling), encoded by WP_018580854.1 or WP_018581533.1.
- ATP [cytosol] + CoA [cytosol] + H+ [periplasm] + Octanoate (n-C8:0) [periplasm] -> AMP [cytosol] + H+ [cytosol] + Octanoyl-CoA (n-C8:0CoA) [cytosol] + Diphosphate [cytosol]. Fatty-acid-CoA ligase (octanoate transport via vectoral Co-A coupling), encoded by WP_018580854.1 or WP_018581533.1.
- H2O + Octanoyl-CoA (n-C8:0CoA) -> CoA + H+ + Octanoate (n-C8:0) in the cytosol. Fatty-acid-CoA thioesterase (octanoate), no gene assigned.
- Acyl carrier protein + ATP + Octanoate (n-C8:0) -> AMP + Octanoyl-ACP (n-C8:0ACP) + Diphosphate in the cytosol. Acyl-[acyl-carrier-protein] synthetase  (n-C8:0) (EC 6.2.1.), no gene assigned.
- Acetyl-CoA + D-Glucosamine 1-phosphate -> N-Acetyl-D-glucosamine 1-phosphate + CoA + H+ in the cytosol. Glucosamine-1-phosphate N-acetyltransferase (EC 2.3.1.157), encoded by WP_018581704.1.
- N-Acetyl-D-glucosamine 1-phosphate + H+ + UTP -> Diphosphate + UDP-N-acetyl-D-glucosamine in the cytosol. UDP-N-acetylglucosamine diphosphorylase (EC 2.7.7.23), encoded by WP_018581704.1.
- Phosphoenolpyruvate + UDP-N-acetyl-D-glucosamine -> Phosphate + UDP-N-acetyl-3-O-(1-carboxyvinyl)-D-glucosamine in the cytosol. UDP-N-acetylglucosamine 1-carboxyvinyltransferase (EC 2.5.1.7), encoded by WP_018582718.1.
- H+ + NADPH + UDP-N-acetyl-3-O-(1-carboxyvinyl)-D-glucosamine -> NADP+ + UDP-N-acetylmuramate in the cytosol. UDP-N-acetylenolpyruvoylglucosamine reductase (EC 1.3.1.98), encoded by WP_018581523.1.
- L-Alanine + ATP + UDP-N-acetylmuramate -> ADP + H+ + Phosphate + UDP-N-acetylmuramoyl-L-alanine in the cytosol. UDP-N-acetylmuramoyl-L-alanine synthetase (EC 6.3.2.8), encoded by WP_018580607.1.
- ATP + D-Glutamate + UDP-N-acetylmuramoyl-L-alanine -> ADP + H+ + Phosphate + UDP-N-acetylmuramoyl-L-alanyl-D-glutamate in the cytosol. UDP-N-acetylmuramoyl-L-alanyl-D-glutamate synthetase (EC 6.3.2.9), encoded by WP_018580610.1.
- Meso-2,6-Diaminoheptanedioate + ATP + UDP-N-acetylmuramoyl-L-alanyl-D-glutamate -> ADP + H+ + Phosphate + UDP-N-acetylmuramoyl-L-alanyl-D-gamma-glutamyl-meso-2,6-diaminopimelate in the cytosol. UDP-N-acetylmuramoyl-L-alanyl-D-glutamyl-meso-2,6-diaminopimelate synthetase (EC 6.3.2.13), encoded by WP_018580613.1 or WP_026254292.1.
- CTP + D-Glucose 1-phosphate + H+ <-> Diphosphate + CDP-glucose in the cytosol. Alpha-D-glucose cytidylyltransferase (EC 2.7.7.33), no gene assigned.
- CDP-glucose -> H2O + CDP-4-dehydro-6-deoxy-D-glucose in the cytosol. CDP glucose 4 6 dehydratase (EC 4.2.1.45), no gene assigned.
- H+ + NADH + CDP-4-dehydro-6-deoxy-D-glucose -> H2O + NAD+ + CDP-4-dehydro-3-6-dideoxy-D-glucose in the cytosol. CDP 4 dehydro 6 deoxyglucose reductase, no gene assigned.
- H+ + NADH + CDP-4-dehydro-3-6-dideoxy-D-glucose -> NAD+ + CDP-abequose in the cytosol. CDP abequose synthase, no gene assigned.
- DTTP + D-Glucose 1-phosphate + H+ -> DTDPglucose + Diphosphate in the cytosol. Glucose-1-phosphate thymidylyltransferase (EC 2.7.7.24), encoded by WP_018581819.1.
- DTDPglucose -> DTDP-4-dehydro-6-deoxy-D-glucose + H2O in the cytosol. DTDPglucose 4,6-dehydratase (EC 4.2.1.46), encoded by WP_018581501.1 or WP_018582502.1.
- DTDP-4-dehydro-6-deoxy-D-glucose -> DTDP-4-dehydro-6-deoxy-L-mannose in the cytosol. DTDP-4-dehydrorhamnose 3,5-epimerase (EC 5.1.3.13), no gene assigned.
- DTDP-4-dehydro-6-deoxy-L-mannose + H+ + NADPH -> DTDP-L-rhamnose + NADP+ in the cytosol. DTDP-4-dehydrorhamnose reductase (EC 1.1.1.133), encoded by WP_018581500.1.
- D-Glucose 1-phosphate + H+ + UTP -> Diphosphate + UDPglucose in the cytosol. UTP-glucose-1-phosphate uridylyltransferase (irreversible) (EC 2.7.7.9), encoded by WP_026254269.1.
- H2O + 2 NAD+ + UDPglucose -> 3 H+ + 2 NADH + UDP-D-glucuronate in the cytosol. UDPglucose 6-dehydrogenase (EC 1.1.1.22), encoded by WP_026254442.1.
- D-Fructose 6-phosphate + L-Glutamine -> D-Glucosamine 6-phosphate + L-Glutamate in the cytosol. Glutamine-fructose-6-phosphate transaminase (EC 2.6.1.16), encoded by WP_026254477.1.
- D-Glucosamine 1-phosphate <-> D-Glucosamine 6-phosphate in the cytosol. Phosphoglucosamine mutase (EC 5.4.2.10), no gene assigned.
- D-Glutamate <-> L-Glutamate in the cytosol. Glutamate racemase (EC 5.1.1.3), encoded by WP_018582222.1.
- H2O + 1D-myo-Inositol 1-phosphate -> Myo-Inositol + Phosphate in the cytosol. Myo-inositol 1-phosphatase (EC 3.1.3.25), encoded by WP_018580563.1 or WP_018581312.1 or WP_018581878.1.
- Acetyl-CoA + Undecaprenyl diphosphate galactose-rhamnose-mannose-abequose -> CoA + Undecaprenyl diphosphate galactose-rhamnose-mannose-abequose-acetyl in the cytosol. O-antigen Acetyl-Transferase, no gene assigned.
- H2O + Undecaprenyl diphosphate -> H+ + Phosphate + Undecaprenyl phosphate in the cytosol. Undecaprenyl-diphosphatase, encoded by WP_018581966.1.
- GDP-D-mannose + H2O -> GMP + 2 H+ + D-Mannose 1-phosphate in the cytosol. GDP-mannose phyrophosphatase (EC 3.6.1.21), no gene assigned.
- GDP + H+ + D-Mannose 1-phosphate -> GDP-D-mannose + Phosphate in the cytosol. Mannose-1-phosphate guanylyltransferase (GDP) (EC 2.7.7.22), encoded by WP_018581388.1.